Aminosugar metabolism in Lactobacillus algidus DSM 15638
Subsystem of AGORA2 Lactobacillus algidus DSM 15638, a genome-scale metabolic model of Lactobacillus algidus DSM 15638, version 2.01. It holds 10 reactions and 12 genes.
Reactions are grouped by the subsystem they have in other AGORA2 strains.

- N-acetyl-D-mannosamine 6-phosphate(2-) ⇌ N-acetyl-D-glucosamine 6-phosphate(2-) in the cytoplasm. N-acetylmannosamine 6-phosphate epimerase (EC 5.1.3.9), encoded by FC66_RS06580.
- N-acetyl-D-glucosamine 6-phosphate(2-) + H2O → Acetate + D-Glucosamine 6-phosphate in the cytoplasm. N-Acetylglucosamine-6-Phosphate Deacetylase (EC 3.5.1.25), encoded by FC66_RS04545.
- D-Glucosamine 6-phosphate + H2O → D-Fructose 6-phosphate + Ammonium in the cytoplasm. Glucosamine-6-Phosphate Deaminase (EC 3.5.99.6), encoded by FC66_RS02230.
- D-Fructose 6-phosphate + L-glutamine → D-Glucosamine 6-phosphate + L-glutamate in the cytoplasm. Glutamine-Fructose-6-Phosphate Transaminase (EC 2.6.1.16), encoded by FC66_RS02225.
- N-Acetyl-D-glucosamine 1-phosphate + H+ + UTP → Diphosphate + UDP-N-acetyl-alpha-D-glucosamine(2-) in the cytoplasm. UDP-N-Acetylglucosamine Diphosphorylase (EC 2.7.7.23), encoded by FC66_RS07240 and FC66_RS07240.
- UDP-N-acetyl-alpha-D-glucosamine(2-) ⇌ UDP-N-acetyl-D-mannosamine in the cytoplasm. UDP-N-acetylglucosamine 2-epimerase (EC 5.1.3.14), encoded by FC66_RS05575.
- UDP-N-acetyl-D-mannosamine + Undecaprenyl diphospho N-acetyl-glucosamine ⇌ N-Acetyl-beta-D-mannosaminyl-1,4-N-acetyl-D- glucosaminyldiphosphoundecaprenol + H+ + UDP in the cytoplasm. beta-1,4-N-acetylmannosaminyltransferase (EC 2.4.1.187), encoded by FC66_RS04560.
- H2O + UDP-N-acetyl-alpha-D-glucosamine(2-) ⇌ N-acetyl-D-mannosamine + H+ + UDP in the cytoplasm. UDP-N-acetyl-D-glucosamine 2-epimerase (Hydrolysis) (EC 3.2.1.183, 5.1.3.14, 5.1.3.7), encoded by FC66_RS05575.
- UDP-N-acetyl-alpha-D-glucosamine(2-) ⇌ UDP-N-acetyl-D-galactosamine(2-) in the cytoplasm. UDP-N-Acetylglucosamine 4-Epimerase (EC 5.1.3.7), encoded by FC66_RS05480 or FC66_RS04875 or FC66_RS05495.
- Phosphoenolpyruvate + UDP-N-acetyl-alpha-D-glucosamine(2-) ⇌ phosphate + UDP-N-acetyl-3-O-(1-carboxyvinyl)-D-glucosamine in the cytoplasm. UDP-N-acetylglucosamine 1-carboxyvinyltransferase (EC 2.5.1.7), encoded by FC66_RS05240 or FC66_RS02565.